One subsystem of AGORA2 Rickettsiella grylli, a genome-scale metabolic model of Rickettsiella grylli, version 2.01: 5 reactions and 7 genes.

- L-alanine + proton + Pimeloyl-CoA <=> 8-Amino-7-oxononanoate + Carbon dioxide + Coenzyme A in the cytosol. 8-amino-7-oxononanoate synthase (EC 2.3.1.47), encoded by RICGR_RS06735.
- 8-Amino-7-oxononanoate + S-Adenosyl-L-methionine <=> S-Adenosyl-4-methylthio-2-oxobutanoate + 7,8-Diaminononanoate in the cytosol. adenosylmethionine-8-amino-7-oxononanoate transaminase (EC 2.6.1.62), encoded by RICGR_RS06750.
- ATP + Carbon dioxide + 7,8-Diaminononanoate => ADP + Dethiobiotin + 3 proton + hydrogenphosphate in the cytosol. dethiobiotin synthase (EC 6.3.3.3), encoded by RICGR_RS06725.
- S-Adenosyl-L-methionine + Dethiobiotin + Sulfur => Biotin + 5-Deoxyadenosine + proton + L-methionine in the cytosol. Biotin synthase (EC 2.8.1.6), encoded by RICGR_RS06740.
- Holocarboxylase (biotin covalent bound to Lys residue of apoC) + ATP + Bicarbonate => ADP + Carboxybiotin-carboxyl-carrier protein + proton + hydrogenphosphate in the cytosol. biotin-carboxyl-carrier-protein:carbon-dioxide ligase (ADP-forming), encoded by RICGR_RS02635 and unknown gene and RICGR_RS06930 and RICGR_RS02630.

Subsystem: Biotin metabolism